AGORA2 Cuneatibacter caecimuris DSM 29486: Methionine and cysteine metabolism
Organism: Cuneatibacter caecimuris DSM 29486
12 reactions and 15 genes.

1. S-adenosylhomocysteine nucleosidase reversible (AHCYSNS_r), EC 3.2.2.9
   S-Adenosyl-L-homocysteine + H2O <-> Adenine + S-Ribosyl-L-homocysteine  (cytosol)
   Genes: (Cuneatibacter_caecimuris_DSM_29486__.RAST.CDS.691 or Cuneatibacter_caecimuris_DSM_29486__.RAST.CDS.675 or Cuneatibacter_caecimuris_DSM_29486__.RAST.CDS.3071) and (Cuneatibacter_caecimuris_DSM_29486__.RAST.CDS.3071 or Cuneatibacter_caecimuris_DSM_29486__.RAST.CDS.691 or Cuneatibacter_caecimuris_DSM_29486__.RAST.CDS.675)

2. S-ribosylhomocysteine cleavage enzyme (RHCCE), EC 4.4.1.21
   S-Ribosyl-L-homocysteine -> 4,5-dihydroxy-2,3-pentanedione + L-homocysteine  (cytosol)
   Genes: Cuneatibacter_caecimuris_DSM_29486__.RAST.CDS.838

3. O-Acetyl-L-homoserine acetate-lyase (AHSERL3), EC 2.5.1.49
   O-Acetyl-L-homoserine + Reduced thioredoxin + thiosulfate(2-) <-> Acetate + H+ + L-homocysteine + Sulfite + Oxidized thioredoxin  (cytosol)
   Genes: Cuneatibacter_caecimuris_DSM_29486__.RAST.CDS.2943 or Cuneatibacter_caecimuris_DSM_29486__.RAST.CDS.846

4. cysteine synthase (Thiosulfate) (CYSS3r), EC 2.5.1.47
   O-Acetyl-L-serine + Reduced thioredoxin + thiosulfate(2-) <-> Acetate + L-cysteine + H+ + Sulfite + Oxidized thioredoxin  (cytosol)
   Genes: Cuneatibacter_caecimuris_DSM_29486__.RAST.CDS.569 or Cuneatibacter_caecimuris_DSM_29486__.RAST.CDS.845

5. 5-MethyltetrahydrofolateL-homocysteine S-methyltransferase (METSr), EC 2.1.1.13
   5-Methyltetrahydrofolate + L-homocysteine <-> H+ + L-methionine + 5,6,7,8-Tetrahydrofolate  (cytosol)
   Genes: Cuneatibacter_caecimuris_DSM_29486__.RAST.CDS.1574 or Cuneatibacter_caecimuris_DSM_29486__.RAST.CDS.1575

6. Methionine Adenosyltransferase (METAT), EC 2.5.1.6
   ATP + H2O + L-methionine -> S-Adenosyl-L-methionine + phosphate + Diphosphate  (cytosol)
   Genes: Cuneatibacter_caecimuris_DSM_29486__.RAST.CDS.2537

7. O-acetylhomoserine (thiol)-lyase (AHSERL2), EC 2.5.1.49
   O-Acetyl-L-homoserine + Hydrogen sulfide -> Acetate + H+ + L-homocysteine  (cytosol)
   Genes: Cuneatibacter_caecimuris_DSM_29486__.RAST.CDS.846 or Cuneatibacter_caecimuris_DSM_29486__.RAST.CDS.2943

8. homoserine O-succinyltransferase (HSST), EC 2.3.1.46
   L-homoserine + Succinyl-CoA -> CoA + O-Succinyl-L-homoserine  (cytosol)
   Genes: Cuneatibacter_caecimuris_DSM_29486__.RAST.CDS.3228

9. O-succinylhomoserine lyase (H2S), irreversible (SHSL2), EC 4.2.99.9
   Hydrogen sulfide + O-Succinyl-L-homoserine -> H+ + L-homocysteine + Succinate  (cytosol)
   Genes: Cuneatibacter_caecimuris_DSM_29486__.RAST.CDS.846 or Cuneatibacter_caecimuris_DSM_29486__.RAST.CDS.2943

10. Serine acetyltransferase (EC 2.3.1.30) (SERATi)
   Acetyl-CoA + L-serine -> O-Acetyl-L-serine + CoA  (cytosol)
   Genes: Cuneatibacter_caecimuris_DSM_29486__.RAST.CDS.231

11. cysteine synthase (CYSS), EC 2.5.1.47
   O-Acetyl-L-serine + Hydrogen sulfide -> Acetate + L-cysteine + H+  (cytosol)
   Genes: Cuneatibacter_caecimuris_DSM_29486__.RAST.CDS.845 or Cuneatibacter_caecimuris_DSM_29486__.RAST.CDS.569

12. L-Serine Ammonia-Lyase Ec:4.3.1.17 (r0060)
   L-serine -> Ammonium + Pyruvate  (cytosol)
   Genes: Cuneatibacter_caecimuris_DSM_29486__.RAST.CDS.2744 and Cuneatibacter_caecimuris_DSM_29486__.RAST.CDS.2743

Genes: Cuneatibacter_caecimuris_DSM_29486__.RAST.CDS.691, Cuneatibacter_caecimuris_DSM_29486__.RAST.CDS.675, Cuneatibacter_caecimuris_DSM_29486__.RAST.CDS.3071, Cuneatibacter_caecimuris_DSM_29486__.RAST.CDS.846, Cuneatibacter_caecimuris_DSM_29486__.RAST.CDS.2943, Cuneatibacter_caecimuris_DSM_29486__.RAST.CDS.845, Cuneatibacter_caecimuris_DSM_29486__.RAST.CDS.569, Cuneatibacter_caecimuris_DSM_29486__.RAST.CDS.3228, Cuneatibacter_caecimuris_DSM_29486__.RAST.CDS.2537, Cuneatibacter_caecimuris_DSM_29486__.RAST.CDS.1574, Cuneatibacter_caecimuris_DSM_29486__.RAST.CDS.1575, Cuneatibacter_caecimuris_DSM_29486__.RAST.CDS.838, Cuneatibacter_caecimuris_DSM_29486__.RAST.CDS.231, Cuneatibacter_caecimuris_DSM_29486__.RAST.CDS.2744, Cuneatibacter_caecimuris_DSM_29486__.RAST.CDS.2743